Solute transport > carrier-mediated transport > MFS superfamily > DHA-1 family > phosphate transporter (PHT5)
Anthoceros agrestis, MapMan bin assignment (PLAZA 5.0)

Identifier: 24.2.2.2.3
Parent bin: Solute transport > carrier-mediated transport > MFS superfamily > DHA-1 family

Genes assigned to this bin (2):
- AagrBONN_evm.TU.Sc2ySwM_368.3427
- AagrBONN_evm.TU.Sc2ySwM_344.4390
